Organism: Thermosynechococcus vestitus BP-1, genome GCF_000011345.1 (Cyanobacteriota); 9 of 10 orthologous groups of one pathway present.

- PyrB, Asparta (COG0540; Hte carbamoyltransferase, catalytic subunit): TLL_RS07915 (WP_011057398.1, 331 aa)
- AllB, Dihydroorotase (COG0044; EC 3.5.2.3): TLL_RS03400 (WP_011056513.1, 437 aa), TLL_RS07780 (WP_011057373.1, 429 aa)
  (S)-dihydroorotate + H2O = N-carbamoyl-L-aspartate + H(+)
- PyrD, Dihydroorotate dehydrogenase (COG0167; EC 1.3.5.2): TLL_RS02945 (WP_011056427.1, 364 aa)
  (S)-dihydroorotate + a quinone = orotate + a quinol
- PyrE, Orotate phosphoribosyltransferase (COG0461; EC 2.4.2.10): TLL_RS09275 (WP_011057665.1, 189 aa)
  orotidine 5'-phosphate + diphosphate = orotate + 5-phospho-alpha-D-ribose 1-diphosphate
- PyrF, Orotidine-5'-phosphate decarboxylase (COG0284; EC 4.1.1.23): TLL_RS02035 (WP_164920684.1, 234 aa)
  orotidine 5'-phosphate + H(+) = UMP + CO2
- Adk, Adenylate kinase (COG0563; EC 2.7.4.3): TLL_RS00495 (WP_011055955.1, 195 aa)
  AMP + ATP = 2 ADP
- PyrH, Uridylate kinase (COG0528; EC 2.7.4.22): TLL_RS01315 (WP_011056115.1, 242 aa)
  UMP + ATP = UDP + ADP
- Ndk, Nucleoside diphosphate kinase (COG0105; EC 2.7.4.6): TLL_RS01355 (WP_011056122.1, 150 aa)
  (1) a ribonucleoside 5'-diphosphate + ATP = a ribonucleoside 5'-triphosphate + ADP. (2) a 2'-deoxyribonucleoside 5'-diphosphate + ATP = a 2'-deoxyribonucleoside 5'-triphosphate + ADP
- PyrG, CTP synthase (UTP-ammonia lyase) (COG0504; EC 6.3.4.2): TLL_RS03905 (WP_011056613.1, 543 aa)
  UTP + L-glutamine + ATP + H2O = CTP + L-glutamate + ADP + phosphate + 2 H(+)
Not found in this genome: PyrC (COG0418)

Pathway or system: Pyrimidine biosynthesis.
